A KEGG organism pathway
Organism: Aestuariibaculum sp. YM273 (Prokaryotes > Bacteria > Bacteroidota > Aestuariibaculum)
Projected from a reference pathway through KEGG orthologs, so not all of it need apply to this organism.

Reactions
  UDP-glucose => UDP-glucuronate. UDP-glucose + H2O + 2 NAD+ <=> UDP-glucuronate + 2 NADH + 2 H+ (R00286, EC 1.1.1.22). Catalysed by UDPglucose 6-dehydrogenase: RBH94_05535.
  L-Ribulose 5-phosphate <=> D-Xylulose 5-phosphate (R05850, EC 5.1.3.4). Catalysed by L-ribulose-5-phosphate 4-epimerase: RBH94_03300.
  2,5-Dioxopentanoate <=> 2-Oxoglutarate. 2,5-Dioxopentanoate + NADP+ + H2O <=> 2-Oxoglutarate + NADPH + H+ (R00264, EC 1.2.1.26). Catalysed by 2,5-dioxopentanoate dehydrogenase: RBH94_14340.

Name of this pathway: Ascorbate and aldarate metabolism - Aestuariibaculum sp. YM273
KEGG pathway aest00053
Class: Metabolism > Carbohydrate metabolism
